sulfate activation for sulfonation

Organism: Humulus lupulus
Source: HopCyc enzyme list, placed on PMN pathways by enzyme name (computationally predicted pathway/genome database)

Reaction steps:
1. H+ + sulfate + ATP => adenosine 5'-phosphosulfate + diphosphate (EC 2.7.7.4; SULFATE-ADENYLYLTRANS-RXN)
   enzyme: sulfate adenylyltransferase, encoded by 000053F.G38, 010879F.G1, 000155F.G33, 001175F.G11, 009738F.G3
2. adenosine 5'-phosphosulfate + ATP => H+ + 3'-phosphoadenylyl-sulfate + ADP (EC 2.7.1.25; ADENYLYLSULFKIN-RXN)
   enzyme: adenylyl-sulfate kinase, encoded by 003930F.G1, 002440F.G7, 005170F.G8, 005112F.G7

Genes (9): 000053F.G38, 010879F.G1, 000155F.G33, 001175F.G11, 009738F.G3, 003930F.G1, 002440F.G7, 005170F.G8, 005112F.G7

Identifier: PWY-5340
Synonyms: sulfation pathway
Pathway class: Sulfur Compound Metabolism; Metabolite Activation
Evidence in the reference record: experimental

Summary (from the reference record of this pathway):
General Background The sulfonation of biological compounds (sulfoconjugation) is a fundamental metabolic process, in which a sulfate group is added to an oxygen moiety to form a sulfate ester bond. The sulfonation of biomolecules occurs widely and results in a dramatic change in the physicochemical property of the sulfonated compounds. Sulfonated macromolecules such as a glycosaminoglycan, heparin or a glucosinolate are involved in many important processes, such as cell adhesion, hemostasis, the viscoelastic properties of connective tissue, and plant defense mechanisms. The sulfonation of tyrosine residues has been established as a post-translational modification for many secretory and membrane proteins (see MONOMER-12487) and sulfated versions of lipids such as sphingolipids and galactoglycerolipids are found in the brain, peripheral nerves, and reproductive tissues of mammals. In addition, sulfoconjugation is important in the biotransformation of many low molecular weight compounds such as neurotransmitters and hormones, including catecholamines, iodothyronines, and steroids, and in the production of plant secondary metabolites, such as glucosinolates. Another role for sulfonation is the detoxification and removal of drugs and xenobiotics compounds [PMID 9668121]. About This Pathway In the course of sulfonation, inorganic sulfate must be activated prior to being transferred to an acceptor molecule [PMID 13851709]. In many organisms, including plants and mammals, 3'-phosphoadenylyl-sulfate (PAPS) is used as the universal sulfonate donor for all sulfotransferase reactions [PMID 13575436, 6107250]. The activation of inorganic sulfate to form PAPS is achieved by the concerted action of two enzymes. The first step is catalyzed by CPLX0-7428 (also known as ATP-sulfurylase) and involves the reaction of inorganic sulfate with ATP to form adenosine 5'-phosphosulfate (APS) and inorganic pyrophosphate (PPi). This enzyme has an unfavorable equilibrium (Keq ~ 10^-7 M) in the direction of APS formation, and it has been postulated that the reaction is driven by the hydrolysis of PPi by a ubiquitous inorganic pyrophosphatase [PMID 2821345]. In Escherichia coli K12 it was found that the enzymes couples the formation of APS to hydrolysis of GTP [PMID 8117661]. The second step is catalyzed by CPLX0-7428 and involves the reaction of APS with ATP to form PAPS and ADP. It should be mentioned that in plants most of the APS is used for biosynthesis of L-cysteine and L-methionine via the further reduction of APS to sulfide (see sulfate reduction II (assimilatory)). In mammals, however, all of the APS is converted to PAPS and used for sulfonation. In bacteria, fungi, yeast and plants the two enzymes are found as separate polypeptide chains. In mammals the enzymes are physically linked on a single bifunctional protein [PMID 8180221]. For an extensive list of sulfonation reactions using 3'-phosphoadenylyl-sulfate, please look at that compound's page.
